Organism: Mus musculus (translated from human by orthology)
Modification: phosphorylation
Evidence: text mining, prediction, high-throughput screens or automatic expansion of pathway diagrams; not curated as such by hand; the effect may be indirect

Proteins and sites reported downstream:
- Pik3c3: Thr163 [REACH; PMID 23332761]; Ser165 [REACH; PMID 23332761]
- Rela: Ser534 [REACH; PMID 31054328]; Ser538 [REACH; PMID 31054328]

Upstream protein: Becn1
Protein name: Beclin-1